Target: Rnd1
Organism: Mus musculus (translated from human by orthology)
Evidence: text mining, prediction, high-throughput screens or automatic expansion of pathway diagrams; not curated as such by hand
Identifier: Q8BLR7
Protein name: Rho-related GTP-binding protein Rho6

Text-mined or predicted regulation:
- Transcription factors without a cited paper, each regulates transcription of Rnd1: Cebpa, E2f1, Foxa1, Hnf4a [PAZAR, DoRothEA confidence D]; Ep300 [ENCODE-distal]; Fos [ENCODE-proximal, PAZAR, DoRothEA confidence D]; Nfyb [ENCODE-proximal]